Organism: Mus musculus (translated from human by orthology)

Regulation collected from pathway and interaction resources:
1. Ghrl (Appetite-regulating hormone) inhibits [this gene product] [HPRD, Wang; PMID 11196643]
2. Prkaa2 (5'-AMP-activated protein kinase catalytic subunit alpha-2) acts on [this gene product] [HPRD, PhosphoPoint; PMID 11797013]
3. Signalling regulators without a cited paper, each activates [this gene product]: Arnt, Hif1a [Wang]
4. Signalling regulators without a cited paper, each inhibits [this gene product]: Jak1, Jakmip1, Pnpla2, Ptpn1, Socs3 [Wang]
5. Cebpa (CCAAT/enhancer-binding protein alpha) induces transcription of [this gene product] [ARACNe-GTEx, ExTRI, NTNU.Curated, PAZAR, RegNetwork, TRED, TRRUST, DoRothEA confidence A; PMID 11340085, 12049196, 12861022, 16461934, 21304902, 21983012, 23544093, 8570651, 8633022, 9030601, 9790921]
6. Sp1 induces transcription of [this gene product] [DoRothEA-A, ExTRI, PAZAR, TRRUST, DoRothEA confidence A; PMID 10428494, 11162472, 12760745, 16011026, 16931573, 17496155, 18559540, 19408304, 23254958]
7. Hif1a (Hypoxia-inducible factor 1-alpha) induces transcription of [this gene product] [ExTRI, NTNU.Curated, PAZAR, RegNetwork, TFe, TRED, TRRUST, DoRothEA confidence A; PMID 12215445, 17255327, 17653093, 18559540, 19080496]
8. Cebpb (CCAAT/enhancer-binding protein beta) induces transcription of [this gene product] [ExTRI, GEREDB, JASPAR, NTNU.Curated, RegNetwork, TRED, DoRothEA confidence C; PMID 11259597, 12524424, 19056928, 19633359]
9. Cebpg (CCAAT/enhancer-binding protein gamma) induces transcription of [this gene product] [ExTRI, NTNU.Curated; PMID 12524424, 16011026, 8570651, 9790921]
10. Creb1 (Cyclic AMP-responsive element-binding protein 1) induces transcription of [this gene product] [ExTRI, GEREDB, NTNU.Curated; PMID 18787032, 20484458, 23056265]
11. Ppara (Peroxisome proliferator-activated receptor alpha) represses transcription of [this gene product] [ExTRI, NTNU.Curated; PMID 15764598, 21598253]
12. Cebpd (CCAAT/enhancer-binding protein delta) induces transcription of [this gene product] [JASPAR, NTNU.Curated, RegNetwork, TRED, DoRothEA confidence C; PMID 12524424]
13. Ctnnb1 (Catenin beta-1) induces transcription of [this gene product] [TFactS; PMID 12861022]
14. Esr1 (Estrogen receptor) induces transcription of [this gene product] [ExTRI, NTNU.Curated, PAZAR, DoRothEA confidence D; PMID 20237333]
15. Fosl2 (Fos-related antigen 2) induces transcription of [this gene product] [ExTRI, NTNU.Curated; PMID 22326952]
16. Ikzf1 induces transcription of [this gene product] [ExTRI, NTNU.Curated; PMID 12799380]
17. Khdrbs1 (KH domain-containing, RNA-binding, signal transduction-associated protein 1) induces transcription of [this gene product] [TRRUST; PMID 21672929]
18. Ppard (Peroxisome proliferator-activated receptor delta) represses transcription of [this gene product] [ExTRI, NTNU.Curated; PMID 21598253]
19. Smad3 (SMAD family member 3) induces transcription of [this gene product] [ExTRI, GEREDB, NTNU.Curated; PMID 12524424]
20. Smad4 (SMAD family member 4) induces transcription of [this gene product] [GEREDB, NTNU.Curated; PMID 12524424]
21. Srebf1 (Sterol regulatory element-binding protein 1) induces transcription of [this gene product] [ExTRI, NTNU.Curated; PMID 9421459]
22. Tcf7l2 induces transcription of [this gene product] [NTNU.Curated; PMID 12861022]
23. Binding partners, no direction known: [this gene product] [HINT, NetPath; PMID 36959263, 12226096, 9218470]

Target: Lep
Identifier: P41160
Protein name: Leptin